Protein translocation > nucleus > nucleocytoplasmic transport > nuclear pore complex (NPC) > outer ring > scaffold nucleoporin (RAE1)
Brassica rapa, MapMan bin assignment (PLAZA 5.0)

Identifier: 23.5.1.1.1.9
Parent bin: Protein translocation > nucleus > nucleocytoplasmic transport > nuclear pore complex (NPC) > outer ring

Genes assigned to this bin (3):
- BraA02t07322Z
- BraA07t30321Z
- BraA07t32007Z
